Pathway: Two-component system - Hoeflea sp. IMCC20628
KEGG pathway hoe02020
Organism: Hoeflea sp. IMCC20628 (Prokaryotes > Bacteria > Alphaproteobacteria > Hoeflea)
Projected from a reference pathway through KEGG orthologs, so not all of it need apply to this organism.
Class: Environmental Information Processing > Signal transduction

[Interactions and regulation (reference wiring, genes placed by orthology)]
* Orthophosphate is linked to IMCC20628_03660 [phoR] (relation type not given).
* IMCC20628_03660 [phoR] activates IMCC20628_03654 [phoB] by phosphorylation.
* Potassium cation is linked to IMCC20628_00709 [envZ] (relation type not given).
* IMCC20628_00709 [envZ] activates IMCC20628_00715 [ompR] by phosphorylation.
* IMCC20628_00715 [ompR] induces expression of IMCC20628_00422 [ompF].
* IMCC20628_00555 [tctE] activates IMCC20628_00556 [tctD] by phosphorylation.
* IMCC20628_00556 [tctD] induces expression of IMCC20628_00559 [tctA]/IMCC20628_02014 [tctA]/IMCC20628_04049 [tctA], IMCC20628_00558 [tctB]/IMCC20628_04050 [tctB] and IMCC20628_00142 [tctC]/IMCC20628_00557 [tctC].
* IMCC20628_03926 [glnD] activates IMCC20628_01900 [glnB].
* IMCC20628_01900 [glnB] activates IMCC20628_02077 [glnL].
* IMCC20628_02077 [glnL] activates IMCC20628_02076 [glnG] by phosphorylation.
* IMCC20628_02076 [glnG] induces expression of IMCC20628_01899 [glnA] group (IMCC20628_01899 [glnA], IMCC20628_02055 [glnA], IMCC20628_02917 [glnA], IMCC20628_03409 [glnA], IMCC20628_04476 [glnA]).
* Nitrogen is linked to IMCC20628_02077 [glnL] and IMCC20628_02075 [ntrY] (relation type not given).
* IMCC20628_02075 [ntrY] activates IMCC20628_02074 [ntrX] by phosphorylation.
* Succinate/(S)-Malate/L-Aspartate is linked to IMCC20628_00294 [dctB] (relation type not given).
* IMCC20628_00294 [dctB] activates IMCC20628_00295 [dctD] by phosphorylation.
* IMCC20628_04198 [chvG] activates IMCC20628_04199 [chvI] by phosphorylation.
* The complex of IMCC20628_03491 [cheA] + IMCC20628_01701 [mcp] group (IMCC20628_01701 [mcp], IMCC20628_01724 [mcp], IMCC20628_02094 [mcp], IMCC20628_03408 [mcp], IMCC20628_03494 [mcp], IMCC20628_03768 [mcp]) + IMCC20628_02973 [cheW] activates IMCC20628_00476 [cheY]/IMCC20628_03487 [cheY]/IMCC20628_03492 [cheY] and IMCC20628_03488 [cheB] by phosphorylation.
* IMCC20628_03488 [cheB] inhibits IMCC20628_01701 [mcp] group by demethylation.
* IMCC20628_03489 [cheR] activates IMCC20628_01701 [mcp] group by methylation.
* IMCC20628_02545 [divJ] activates IMCC20628_02318 [pleD] and IMCC20628_02319 [divK] by phosphorylation.
* IMCC20628_02319 [divK] activates IMCC20628_01427 [pleC]/IMCC20628_02488 [pleC].
* IMCC20628_02319 [divK] indirectly inhibits IMCC20628_01567 [cckA].
* IMCC20628_01567 [cckA] activates IMCC20628_00475 [chpT] by phosphorylation.
* IMCC20628_00475 [chpT] inhibits IMCC20628_00354 [cpdR] by phosphorylation.
* IMCC20628_00475 [chpT] activates IMCC20628_00477 [ctrA] by phosphorylation.
* IMCC20628_01427 [pleC]/IMCC20628_02488 [pleC] activates IMCC20628_02318 [pleD] by phosphorylation.
* IMCC20628_02318 [pleD] is linked to 3',5'-Cyclic diGMP (relation type not given).
* IMCC20628_04166 [regB] activates IMCC20628_04167 [regA] by phosphorylation.
* IMCC20628_04167 [regA] induces expression of IMCC20628_00602 [CYC]/IMCC20628_01342 [CYC]/IMCC20628_04069 [CYC], IMCC20628_00677 [UQCRFS1], IMCC20628_00678 [CYTB], IMCC20628_00679 [CYC1], IMCC20628_00067 [ccoN]/IMCC20628_01211 [ccoN], IMCC20628_00066 [ccoO]/IMCC20628_01212 [ccoO], IMCC20628_00065 [ccoQ]/IMCC20628_01213 [ccoQ], IMCC20628_00064 [ccoP]/IMCC20628_01214 [ccoP], IMCC20628_03507 [cydA], IMCC20628_03508 [cydB] and IMCC20628_03509 [cydX].

[Genes]
* IMCC20628_03660: phosphate regulon sensor kinase PhoR [K07636; EC 2.7.13.3]
* IMCC20628_03654: phosphate regulon transcriptional regulatory protein PhoB [K07657]
* IMCC20628_00206: phosphate ABC transporter substrate-binding protein, PhoT family [K02040]
* IMCC20628_03659: phosphate ABC transporter substrate-binding protein, PhoT family [K02040]
* IMCC20628_00709: signal transduction histidine kinase [K07638; EC 2.7.13.3]
* IMCC20628_00715: response regulator with CheY-like receiver domain and winged-helix DNA-binding domain [K07659]
* IMCC20628_00422: hypothetical protein [K09476]
* IMCC20628_02498: periplasmic serine protease, Do/DeqQ family [K04771; EC 3.4.21.107]
* IMCC20628_02602: periplasmic serine protease, Do/DeqQ family [K04771; EC 3.4.21.107]
* IMCC20628_00913: flagellin/flagellar hook associated protein [K02406]
* IMCC20628_03458: flagellin/flagellar hook associated protein [K02406]
* IMCC20628_03459: flagellin/flagellar hook associated protein [K02406]
* IMCC20628_03460: flagellin/flagellar hook associated protein [K02406]
* IMCC20628_03461: flagellin/flagellar hook associated protein [K02406]
* IMCC20628_03476: flagellar motor stator protein MotA [K02556]
* IMCC20628_00555: signal transduction histidine kinase [K07649; EC 2.7.13.3]
* IMCC20628_00556: response regulator with CheY-like receiver domain and winged-helix DNA-binding domain [K07774]
* IMCC20628_00559: hypothetical protein [K07793]
* IMCC20628_02014: hypothetical protein [K07793]
* IMCC20628_04049: hypothetical protein [K07793]
* IMCC20628_00558: Tripartite tricarboxylate transporter TctB family [K07794]
* IMCC20628_04050: Tripartite tricarboxylate transporter TctB family [K07794]
* IMCC20628_00142: hypothetical protein [K07795]
* IMCC20628_00557: hypothetical protein [K07795]
* IMCC20628_02348: uncharacterized protein required for cytochrome oxidase assembly [K02259; EC 1.17.99.9]
* IMCC20628_03881: chromosomal replication initiator protein DnaA [K02313]
* IMCC20628_04198: signal transduction histidine kinase [K14980; EC 2.7.13.3]
* IMCC20628_04199: response regulator with CheY-like receiver domain and winged-helix DNA-binding domain [K14981]
* IMCC20628_00130: citrate lyase beta subunit [K01644; EC 4.1.3.34]
* IMCC20628_00133: citrate lyase beta subunit [K01644; EC 4.1.3.34]
* IMCC20628_01888: citrate lyase beta subunit [K01644; EC 4.1.3.34]
* IMCC20628_04269: citrate lyase beta subunit [K01644; EC 4.1.3.34]
* IMCC20628_01459: respiratory nitrate reductase, alpha subunit [K00370; EC 1.7.5.1, 1.7.99.-]
* IMCC20628_01460: respiratory nitrate reductase beta subunit [K00371; EC 1.7.5.1, 1.7.99.-]
* IMCC20628_01462: respiratory nitrate reductase, gamma subunit [K00374; EC 1.7.5.1, 1.7.99.-]
* IMCC20628_01461: respiratory nitrate reductase chaperone NarJ [K00373]
* IMCC20628_04479: DNA-binding protein with HTH domain [K07782]
* IMCC20628_04460: fatty acid desaturase [K10255; EC 1.14.19.23, 1.14.19.45]
* IMCC20628_04087: Flp pilus assembly protein, pilin Flp [K02651]
* IMCC20628_04088: Flp pilus assembly protein, pilin Flp [K02651]
* IMCC20628_04601: Flp pilus assembly protein, pilin Flp [K02651]
* IMCC20628_04085: Flp pilus assembly protein CpaB [K02279]
* IMCC20628_04084: Flp pilus assembly protein, secretin CpaC [K02280]
* IMCC20628_04082: Flp pilus assembly protein, ATPase CpaE [K02282]
* IMCC20628_04081: Flp pilus assembly protein, ATPase CpaF [K02283; EC 7.4.2.8]
* IMCC20628_04080: Flp pilus assembly protein TadB [K12510]
* IMCC20628_04079: Flp pilus assembly protein TadC [K12511]
* IMCC20628_03926: UTP--GlnB (protein PII) uridylyltransferase, GlnD [K00990; EC 2.7.7.59]
* IMCC20628_01900: nitrogen regulatory protein P-II family [K04751]
* IMCC20628_02077: PAS/PAC sensor signal transduction histidine kinase [K07708; EC 2.7.13.3]
* IMCC20628_02076: nitrogen regulation protein NR(I) [K07712]
* IMCC20628_01899: glutamine synthetase, type I [K01915; EC 6.3.1.2]
* IMCC20628_02055: glutamine synthetase [K01915; EC 6.3.1.2]
* IMCC20628_02917: glutamine synthetase [K01915; EC 6.3.1.2]
* IMCC20628_03409: glutamine synthetase [K01915; EC 6.3.1.2]
* IMCC20628_04476: glutamine synthetase [K01915; EC 6.3.1.2]
* IMCC20628_02075: PAS domain S-box [K13598; EC 2.7.13.3]
* IMCC20628_02074: response regulator with CheY-like receiver, AAA-type ATPase, and DNA-binding domains [K13599]
* IMCC20628_01506: 3-oxoacid CoA-transferase, A subunit [K01034; EC 2.8.3.8, 2.8.3.9]
* IMCC20628_02654: acetyl-CoA acetyltransferase [K00626; EC 2.3.1.9]
* IMCC20628_03631: acetyl-CoA acetyltransferase [K00626; EC 2.3.1.9]
* IMCC20628_04484: acetyl-CoA acetyltransferase [K00626; EC 2.3.1.9]
* IMCC20628_00294: signal transduction histidine kinase regulating C4-dicarboxylate transport system [K10125; EC 2.7.13.3]
* IMCC20628_00295: response regulator with CheY-like receiver, AAA-type ATPase, and DNA-binding domains [K10126]
* IMCC20628_03781: RNA polymerase, sigma 54 subunit, RpoN/SigL [K03092]
* IMCC20628_03489: methylase of chemotaxis methyl-accepting protein [K00575; EC 2.1.1.80]
* IMCC20628_01701: methyl-accepting chemotaxis protein [K03406]
* IMCC20628_01724: methyl-accepting chemotaxis protein (MCP) [K03406]
* IMCC20628_02094: methyl-accepting chemotaxis protein [K03406]
* IMCC20628_03408: methyl-accepting chemotaxis protein [K03406]
* IMCC20628_03494: methyl-accepting chemotaxis protein [K03406]
* IMCC20628_03768: methyl-accepting chemotaxis protein [K03406]
* IMCC20628_02973: chemotaxis signal transduction protein [K03408]
* IMCC20628_03491: chemotaxis protein histidine kinase-like protein [K03407; EC 2.7.13.3]
* IMCC20628_00476: Response regulator receiver domain protein [K03413]
* IMCC20628_03487: Response regulator receiver domain protein [K03413]
* IMCC20628_03492: Response regulator receiver domain protein [K03413]
* IMCC20628_03488: chemotaxis response regulator containing a CheY-like receiver domain and a methylesterase domain [K03412; EC 3.1.1.61, 3.5.1.44]
* IMCC20628_01427: signal transduction histidine kinase [K07716; EC 2.7.13.3]
* IMCC20628_02488: PAS domain S-box [K07716; EC 2.7.13.3]
* IMCC20628_02318: diguanylate cyclase (GGDEF) domain-containing protein [K02488; EC 2.7.7.65]
* IMCC20628_02545: signal transduction histidine kinase [K11357; EC 2.7.13.3]
* IMCC20628_02319: CheY-like receiver domain-containing protein [K11443]
* IMCC20628_01567: signal transduction histidine kinase [K13587; EC 2.7.13.3]
* IMCC20628_00475: hypothetical protein [K13588]
* IMCC20628_00477: response regulator with CheY-like receiver domain and winged-helix DNA-binding domain [K13584]
* IMCC20628_00354: Response regulator receiver domain protein [K13589]
* IMCC20628_00175: TRAP-type C4-dicarboxylate transport system, periplasmic component [K11688]
* IMCC20628_00183: TRAP-type C4-dicarboxylate transport system, periplasmic component [K11688]
* IMCC20628_00192: TRAP-type C4-dicarboxylate transport system, periplasmic component [K11688]
* IMCC20628_00199: tripartite ATP-independent periplasmic transporter solute receptor, DctP family [K11688]
* IMCC20628_00296: tripartite ATP-independent periplasmic transporter solute receptor, DctP family [K11688]
* IMCC20628_00321: TRAP-type mannitol/chloroaromatic compound transport system, periplasmic component [K11688]
* IMCC20628_00526: tripartite ATP-independent periplasmic transporter solute receptor, DctP family [K11688]
* IMCC20628_00710: TRAP-type mannitol/chloroaromatic compound transport system, periplasmic component [K11688]
* IMCC20628_00839: tripartite ATP-independent periplasmic transporter solute receptor, DctP family [K11688]
* IMCC20628_00959: TRAP-type C4-dicarboxylate transport system, periplasmic component [K11688]
* IMCC20628_00965: tripartite ATP-independent periplasmic transporter solute receptor, DctP family [K11688]
* IMCC20628_00983: TRAP-type C4-dicarboxylate transport system, periplasmic component [K11688]
* IMCC20628_01518: TRAP-type C4-dicarboxylate transport system, periplasmic component [K11688]
* IMCC20628_02030: TRAP-type C4-dicarboxylate transport system, periplasmic component [K11688]
* IMCC20628_02164: tripartite ATP-independent periplasmic transporter solute receptor, DctP family [K11688]
* IMCC20628_02930: TRAP-type mannitol/chloroaromatic compound transport system, periplasmic component [K11688]
* IMCC20628_02941: TRAP-type mannitol/chloroaromatic compound transport system, periplasmic component [K11688]
* IMCC20628_03229: TRAP-type C4-dicarboxylate transport system, periplasmic component [K11688]
* IMCC20628_03314: TRAP-type C4-dicarboxylate transport system, periplasmic component [K11688]
* IMCC20628_03742: TRAP-type C4-dicarboxylate transport system, periplasmic component [K11688]
* IMCC20628_03831: TRAP-type C4-dicarboxylate transport system, periplasmic component [K11688]
* IMCC20628_03834: TRAP-type mannitol/chloroaromatic compound transport system, periplasmic component [K11688]
* IMCC20628_03842: TRAP-type mannitol/chloroaromatic compound transport system, periplasmic component [K11688]
* IMCC20628_04475: TRAP-type mannitol/chloroaromatic compound transport system, periplasmic component [K11688]
* IMCC20628_04512: TRAP-type C4-dicarboxylate transport system, periplasmic component [K11688]
* IMCC20628_04658: TRAP-type mannitol/chloroaromatic compound transport system, periplasmic component [K11688]
* IMCC20628_00177: TRAP-type C4-dicarboxylate transport system, small permease component [K11689]
* IMCC20628_00191: TRAP-type C4-dicarboxylate transport system, small permease component [K11689]
* IMCC20628_00200: TRAP-type C4-dicarboxylate transport system, small permease component [K11689]
* IMCC20628_00297: TRAP-type C4-dicarboxylate transport system, small permease component [K11689]
* IMCC20628_00323: TRAP-type mannitol/chloroaromatic compound transport system, small permease component [K11689]
* IMCC20628_00527: TRAP-type C4-dicarboxylate transport system, small permease component [K11689]
* IMCC20628_00711: TRAP-type mannitol/chloroaromatic compound transport system, small permease component [K11689]
* IMCC20628_00838: TRAP-type C4-dicarboxylate transport system, small permease component [K11689]
* IMCC20628_00960: TRAP-type C4-dicarboxylate transport system, small permease component [K11689]
* IMCC20628_00966: TRAP-type C4-dicarboxylate transport system, small permease component [K11689]
* IMCC20628_00982: TRAP-type C4-dicarboxylate transport system, small permease component [K11689]
* IMCC20628_01519: TRAP-type C4-dicarboxylate transport system, small permease component [K11689]
* IMCC20628_02031: TRAP-type C4-dicarboxylate transport system, small permease component [K11689]
* IMCC20628_02165: TRAP-type C4-dicarboxylate transport system, small permease component [K11689]
* IMCC20628_02929: TRAP-type mannitol/chloroaromatic compound transport system, small permease component [K11689]
* IMCC20628_02940: TRAP-type mannitol/chloroaromatic compound transport system, small permease component [K11689]
* IMCC20628_03228: Tripartite ATP-independent periplasmic transporters, DctQ component [K11689]
* IMCC20628_03313: TRAP-type C4-dicarboxylate transport system, small permease component [K11689]
* IMCC20628_03741: TRAP-type C4-dicarboxylate transport system, small permease component [K11689]
* IMCC20628_03832: TRAP-type C4-dicarboxylate transport system, small permease component [K11689]
* IMCC20628_03836: TRAP-type mannitol/chloroaromatic compound transport system, small permease component [K11689]
* IMCC20628_03841: TRAP-type C4-dicarboxylate transport system, small permease component [K11689]
* IMCC20628_04473: TRAP-type mannitol/chloroaromatic compound transport system, small permease component [K11689]
* IMCC20628_04511: TRAP-type C4-dicarboxylate transport system, small permease component [K11689]
* IMCC20628_04656: TRAP-type mannitol/chloroaromatic compound transport system, small permease component [K11689]
* IMCC20628_00176: TRAP-type mannitol/chloroaromatic compound transport system, large permease component [K11690]
* IMCC20628_00190: TRAP transporter, DctM subunit [K11690]
* IMCC20628_00201: TRAP transporter, DctM subunit [K11690]
* IMCC20628_00298: TRAP transporter, DctM subunit [K11690]
* IMCC20628_00322: TRAP-type mannitol/chloroaromatic compound transport system, large permease component [K11690]
* IMCC20628_00528: TRAP transporter, DctM subunit [K11690]
* IMCC20628_00712: TRAP transporter, DctM subunit [K11690]
* IMCC20628_00837: TRAP transporter, DctM subunit [K11690]
* IMCC20628_00961: TRAP transporter, DctM subunit [K11690]
* IMCC20628_00967: TRAP transporter, DctM subunit [K11690]
* IMCC20628_00981: TRAP transporter, DctM subunit [K11690]
* IMCC20628_01520: TRAP transporter, DctM subunit [K11690]
* IMCC20628_02032: TRAP transporter, DctM subunit [K11690]
* IMCC20628_02166: TRAP transporter, DctM subunit [K11690]
* IMCC20628_02928: TRAP transporter, DctM subunit [K11690]
* IMCC20628_02939: TRAP-type mannitol/chloroaromatic compound transport system, large permease component [K11690]
* IMCC20628_03227: TRAP transporter, DctM subunit [K11690]
* IMCC20628_03312: TRAP transporter, DctM subunit [K11690]
* IMCC20628_03740: TRAP transporter, DctM subunit [K11690]
* IMCC20628_03833: TRAP transporter, DctM subunit [K11690]
* IMCC20628_03835: TRAP transporter, DctM subunit [K11690]
* IMCC20628_03840: TRAP transporter, DctM subunit [K11690]
* IMCC20628_04474: TRAP-type mannitol/chloroaromatic compound transport system, large permease component [K11690]
* IMCC20628_04510: TRAP transporter, DctM subunit [K11690]
* IMCC20628_04657: TRAP transporter, DctM subunit [K11690]
* IMCC20628_01590: L-glutaminase [K01425; EC 3.5.1.2]
* IMCC20628_04166: signal transduction histidine kinase [K15011; EC 2.7.13.3]
* IMCC20628_04167: response regulator consisting of a CheY-like receiver domain and a Fis-type HTH domain [K15012]
* IMCC20628_00677: ubiquinol-cytochrome c reductase, iron-sulfur subunit [K00411; EC 7.1.1.8]
* IMCC20628_00678: cytochrome b subunit of the bc complex [K00412]
* IMCC20628_00679: cytochrome c1 [K00413]
* IMCC20628_00602: cytochrome c2 [K08738]
* IMCC20628_01342: cytochrome c2 [K08738]
* IMCC20628_04069: cytochrome c2 [K08738]
* IMCC20628_00067: cytochrome c oxidase, cbb3-type, subunit I [K00404; EC 7.1.1.9]
* IMCC20628_01211: cytochrome c oxidase, cbb3-type, subunit I [K00404; EC 7.1.1.9]
* IMCC20628_00066: cytochrome c oxidase, cbb3-type, subunit II [K00405]
* IMCC20628_01212: cytochrome c oxidase, cbb3-type, subunit II [K00405]
* IMCC20628_00065: Cbb3-type cytochrome oxidase, subunit 3 [K00407]
* IMCC20628_01213: Cbb3-type cytochrome oxidase, subunit 3 [K00407]
* IMCC20628_00064: cytochrome c oxidase, cbb3-type, subunit III [K00406]
* IMCC20628_01214: cytochrome c oxidase, cbb3-type, subunit III [K00406]
* IMCC20628_03507: Bacterial Cytochrome Ubiquinol Oxidase [K00425; EC 7.1.1.7]
* IMCC20628_03508: cytochrome d oxidase cyd, subunit II [K00426; EC 7.1.1.7]
* IMCC20628_03509: cyd operon protein YbgT [K00424; EC 7.1.1.7]
* IMCC20628_01755: type I secretion outer membrane protein, TolC family [K12340]
* IMCC20628_02353: periplasmic protein involved in polysaccharide export [K01991]
* IMCC20628_04323: protein-tyrosine-phosphatase [K25307; EC 3.1.3.48]
* IMCC20628_02351: uncharacterized protein involved in exopolysaccharide biosynthesis [K16692; EC 2.7.10.3]
* IMCC20628_03694: glycosyl hydrolase family 9, putative cellulase [K01179; EC 3.2.1.4]
